Glyoxylate cycle in Aspergillus awamori

Class: Carbohydrate metabolism. Proteins placed by automatic annotation (unreviewed entries).

Sub-pathway: (S)-malate from isocitrate
Step 2 of 2: malate synthase (EC 2.3.3.9). Genes: AAWM_10778 (A0A401L8J7)
  glyoxylate + acetyl-CoA + H2O = (S)-malate + CoA + H(+) [RHEA:18181]
